One subsystem of EMBL GEMs Nocardia takedensis NBRC 100417, a genome-scale metabolic model of Nocardia takedensis NBRC 100417: 4 reactions.
The model file names no subsystems; reactions are grouped by the subsystem or pathway that their identifiers have in BiGG, VMH, KEGG or MetaCyc, so a group may be only a fragment of its pathway.

reaction | equation | compartment | EC | gene rule | PMID
Galactosyltransferase LPS O antigen biosynthesis | Undecaprenyl phosphate + UDPgalactose → UMP + Undecaprenyl-diphosphate-galactose | cytosol | - | - | -
Rhamnosyl transferase LPS O antigen biosynthesis | DTDP-L-rhamnose + Undecaprenyl-diphosphate-galactose → DTDP + H+ + Undecaprenyl-diphosphate-galactose-rhamnose | cytosol | - | - | -
Mannosyl transferase LPS O antigen biosynthesis | GDP-D-mannose + Undecaprenyl-diphosphate-galactose-rhamnose → GDP + H+ + Undecaprenyl-diphosphate-galactose-rhamnose-mannose | cytosol | - | - | -
Abequosyl transferase LPS O antigen biosynthesis | Undecaprenyl-diphosphate-galactose-rhamnose-mannose + CDP-abequose → CDP + H+ + Undecaprenyl diphosphate galactose-rhamnose-mannose-abequose | cytosol | - | - | -

Subsystem: Lipopolysaccharide Biosynthesis / Recycling